Pathway: Ribosome - Tunturiibacter gelidiferens
KEGG pathway tgi03010
Organism: Tunturiibacter gelidiferens (Prokaryotes > Bacteria > Acidobacteriota > Tunturiibacter)
Derived from the reference map by orthology, which does not show that the pathway is active here.
Only part of this genome's gene assignments is listed here.
Class: Genetic Information Processing > Translation

[Genes]
rplA (RBB81_20380): large subunit ribosomal protein L1 [K02863]
rplJ (RBB81_20375): large subunit ribosomal protein L10 [K02864]
rplK (RBB81_20395): large subunit ribosomal protein L11 [K02867]
rplN (RBB81_22970): large subunit ribosomal protein L14 [K02874]
rplO (RBB81_22925): large subunit ribosomal protein L15 [K02876]
rplP (RBB81_22985): large subunit ribosomal protein L16 [K02878]
rplQ (RBB81_22875): large subunit ribosomal protein L17 [K02879]
rplR (RBB81_22940): large subunit ribosomal protein L18 [K02881]
rplB (RBB81_23005): large subunit ribosomal protein L2 [K02886]
rplT (RBB81_02670): large subunit ribosomal protein L20 [K02887]
rplU (RBB81_03530): large subunit ribosomal protein L21 [K02888]
rplV (RBB81_22995): large subunit ribosomal protein L22 [K02890]
rplX (RBB81_22965): large subunit ribosomal protein L24 [K02895]
rpmA (RBB81_03525): large subunit ribosomal protein L27 [K02899]
rpmB (RBB81_06385): large subunit ribosomal protein L28 [K02902]
rpmC (RBB81_22980): large subunit ribosomal protein L29 [K02904]
rplC (RBB81_23020): large subunit ribosomal protein L3 [K02906]
rpmD (RBB81_22930): large subunit ribosomal protein L30 [K02907]
rpmE (RBB81_02300): large subunit ribosomal protein L31 [K02909]
rpmF (RBB81_06195): large subunit ribosomal protein L32 [K02911]
rpmG (RBB81_20415): large subunit ribosomal protein L33 [K02913]
rpmH (RBB81_04965): large subunit ribosomal protein L34 [K02914]
rpmI (RBB81_02675): large subunit ribosomal protein L35 [K02916]
rpmJ (RBB81_22900): large subunit ribosomal protein L36 [K02919]
rplE (RBB81_22960): large subunit ribosomal protein L5 [K02931]
rplL (RBB81_20370): large subunit ribosomal protein L7/L12 [K02935]
rplI (RBB81_06035): large subunit ribosomal protein L9 [K02939]
rpsK (RBB81_22890): small subunit ribosomal protein S11 [K02948]
rpsL (RBB81_23045): small subunit ribosomal protein S12 [K02950]
rpsM (RBB81_22895): small subunit ribosomal protein S13 [K02952]
rpsO (RBB81_16435): small subunit ribosomal protein S15 [K02956]
rpsP (RBB81_12480): small subunit ribosomal protein S16 [K02959]
rpsQ (RBB81_22975): small subunit ribosomal protein S17 [K02961]
rpsR (RBB81_06030): small subunit ribosomal protein S18 [K02963]
rpsS (RBB81_23000): small subunit ribosomal protein S19 [K02965]
rpsB (RBB81_08135): small subunit ribosomal protein S2 [K02967]
rpsU (RBB81_03510): small subunit ribosomal protein S21 [K02970]
rpsC (RBB81_22990): small subunit ribosomal protein S3 [K02982]
rpsD (RBB81_22885): small subunit ribosomal protein S4 [K02986]
rpsE (RBB81_22935): small subunit ribosomal protein S5 [K02988]
rpsF (RBB81_06025): small subunit ribosomal protein S6 [K02990]
rpsG (RBB81_23040): small subunit ribosomal protein S7 [K02992]
rpsH (RBB81_22950): small subunit ribosomal protein S8 [K02994]
rpsI (RBB81_08130): small subunit ribosomal protein S9 [K02996]
